One subsystem of Gut microbiome atlas model msp_0114, a genome-scale metabolic model of Bacteroides coprophilus (metagenomic species pangenome msp_0114): 4 reactions.
The model file names no subsystems; reactions are grouped by the subsystem or pathway that their identifiers have in BiGG, VMH, KEGG or MetaCyc, so a group may be only a fragment of its pathway.

1. L-Glutamate racemase, EC 5.1.1.3
   L-Glutamate ⇌ D-Glutamate  (cytosol)

2. UDP-N-acetylmuramoyl-L-alanine:D-glutamate ligase(ADP-forming), EC 6.3.2.9
   ATP + D-Glutamate + UDP-N-acetylmuramoyl-L-alanine → ADP + Phosphate + H+ + UDP-N-acetylmuramoyl-L-alanyl-D-glutamate  (cytosol)

3. D-Glutamine amidohydrolase, EC 3.5.1.2, 3.5.1.35, 3.5.1.38
   H2O + D-Glutamine → NH3 + D-Glutamate  (cytosol)

4. UDP-N-acetylmuramate:L-alanine ligase (ADP-forming), EC 6.3.2.8
   ATP + L-Alanine + UDP-MurNAc → ADP + Phosphate + H+ + UDP-N-acetylmuramoyl-L-alanine  (cytosol)

Subsystem: D-Glutamine and D-glutamate metabolism